Cellulose degradation in Candida maltosa Xu316

Class: Glycan metabolism. Proteins placed by automatic annotation (unreviewed entries).

Other members. Genes: G210_5962 (M3K3H9), G210_5272 (M3K3L3)
